MapMan bin: External stimuli response > gravity > sensing and signalling > signalling protein factor (LAZY)
Species: Chenopodium quinoa
Database: MapMan bin assignment (MapMan store resource 546)
Identifier: 26.3.1.2
Parent bin: External stimuli response > gravity > sensing and signalling

Genes assigned to this bin (7):
aur62001451-ra, aur62003422-ra, aur62005649-ra, aur62009914-ra, aur62028277-ra, aur62028901-ra, aur62029419-ra
